Pathway: Taurine and hypotaurine metabolism - Paenibacillus salivarius
KEGG pathway pady00430
Organism: Paenibacillus salivarius (Prokaryotes > Bacteria > Bacilli > Paenibacillus)
Derived from the reference map by orthology, which does not show that the pathway is active here.
Only part of this genome's gene assignments is listed here.
Class: Metabolism > Metabolism of other amino acids

## Reactions
  Acetyl-CoA <=> Acetyl phosphate. Acetyl-CoA + Orthophosphate <=> CoA + Acetyl phosphate (R00230, EC 2.3.1.8). Catalysed by putative phosphotransacetylase: pduL (ACSFXJ_15145).
